NAD(+) biosynthesis in Paenibacillus pasadenensis

Class: Cofactor biosynthesis. Proteins placed by automatic annotation (unreviewed entries).

Sub-pathway: iminoaspartate from L-aspartate (oxidase route)
Step 1 of 1: L-aspartate oxidase (EC 1.4.3.16). Genes: B8V81_2025 (A0A2N5MZT1)
  L-aspartate + O2 = iminosuccinate + H2O2 [RHEA:25876]

Sub-pathway: nicotinate D-ribonucleotide from nicotinate
Step 1 of 1: nicotinate phosphoribosyltransferase (EC 6.3.4.21). Genes: B8V81_1710 (A0A2N5NAV3)
  5-phospho-alpha-D-ribose 1-diphosphate + nicotinate + ATP + H2O = nicotinate beta-D-ribonucleotide + ADP + phosphate + diphosphate [RHEA:36163]

Sub-pathway: quinolinate from iminoaspartate
Step 1 of 1: quinolinate synthase (EC 2.5.1.72). Genes: nadA (B8V81_2024, A0A2N5MZT2)
  iminosuccinate + dihydroxyacetone phosphate = quinolinate + phosphate + 2 H2O + H(+) [RHEA:25888]

Sub-pathway: nicotinate D-ribonucleotide from quinolinate
Step 1 of 1: nicotinate-nucleotide diphosphorylase (carboxylating) (EC 2.4.2.19). Genes: B8V81_2026 (A0A2N5MZT3)
  nicotinate beta-D-ribonucleotide + CO2 + diphosphate = quinolinate + 5-phospho-alpha-D-ribose 1-diphosphate + 2 H(+) [RHEA:12733]

Sub-pathway: deamido-NAD(+) from nicotinate D-ribonucleotide
Step 1 of 1: nicotinate-nucleotide adenylyltransferase (EC 2.7.7.18). Genes: nadD (B8V81_0883, A0A2N5N8M2)
  nicotinate beta-D-ribonucleotide + ATP + H(+) = deamido-NAD(+) + diphosphate [RHEA:22860]

Sub-pathway: NAD(+) from deamido-NAD(+) (ammonia route)
Step 1 of 1: NAD(+) synthase (EC 6.3.1.5). Genes: nadE (B8V81_3109, A0A2N5N2X0)
  deamido-NAD(+) + NH4(+) + ATP = AMP + diphosphate + NAD(+) + H(+) [RHEA:21188]
